Pathway: Ribosome - Shinella sumterensis
KEGG pathway ssum03010
Organism: Shinella sumterensis (Prokaryotes > Bacteria > Alphaproteobacteria > Shinella)
Derived from the reference map by orthology, which does not show that the pathway is active here.
Class: Genetic Information Processing > Translation

Genes:
- Q9314_07330: 16S ribosomal RNA [K01977]
- Q9314_10255: 16S ribosomal RNA [K01977]
- Q9314_13600: 16S ribosomal RNA [K01977]
- Q9314_07310: 23S ribosomal RNA [K01980]
- Q9314_10235: 23S ribosomal RNA [K01980]
- Q9314_13620: 23S ribosomal RNA [K01980]
- rrf (Q9314_07305): 5S ribosomal RNA [K01985]
- rrf (Q9314_10230): 5S ribosomal RNA [K01985]
- rrf (Q9314_13625): 5S ribosomal RNA [K01985]
- rpsA (Q9314_07930): 30S ribosomal protein S1 [K02945]
- rpsB (Q9314_01900): 30S ribosomal protein S2 [K02967]
- rpsC (Q9314_02410): 30S ribosomal protein S3 [K02982]
- rpsD (Q9314_00030): 30S ribosomal protein S4 [K02986]
- rpsE (Q9314_02355): 30S ribosomal protein S5 [K02988]
- rpsF (Q9314_04470): 30S ribosomal protein S6 [K02990]
- rpsG (Q9314_02460): 30S ribosomal protein S7 [K02992]
- rpsH (Q9314_02370): 30S ribosomal protein S8 [K02994]
- rpsI (Q9314_04005): 30S ribosomal protein S9 [K02996]
- rpsJ (Q9314_02445): 30S ribosomal protein S10 [K02946]
- rpsK (Q9314_02325): 30S ribosomal protein S11 [K02948]
- rpsL (Q9314_02465): 30S ribosomal protein S12 [K02950]
- rpsM (Q9314_02330): 30S ribosomal protein S13 [K02952]
- rpsN (Q9314_02375): 30S ribosomal protein S14 [K02954]
- rpsO (Q9314_08015): 30S ribosomal protein S15 [K02956]
- rpsP (Q9314_12500): 30S ribosomal protein S16 [K02959]
- rpsQ (Q9314_02395): 30S ribosomal protein S17 [K02961]
- rpsR (Q9314_04475): 30S ribosomal protein S18 [K02963]
- rpsS (Q9314_02420): 30S ribosomal protein S19 [K02965]
- rpsT (Q9314_09385): 30S ribosomal protein S20 [K02968]
- rpsU (Q9314_08535): 30S ribosomal protein S21 [K02970]
- rpsU (Q9314_14540): 30S ribosomal protein S21 [K02970]
- rplA (Q9314_02495): 50S ribosomal protein L1 [K02863]
- rplB (Q9314_02425): 50S ribosomal protein L2 [K02886]
- rplC (Q9314_02440): 50S ribosomal protein L3 [K02906]
- rplD (Q9314_02435): 50S ribosomal protein L4 [K02926]
- rplE (Q9314_02380): 50S ribosomal protein L5 [K02931]
- rplF (Q9314_02365): 50S ribosomal protein L6 [K02933]
- rplI (Q9314_04485): 50S ribosomal protein L9 [K02939]
- rplJ (Q9314_02490): 50S ribosomal protein L10 [K02864]
- rplK (Q9314_02500): 50S ribosomal protein L11 [K02867]
- rplL (Q9314_02485): 50S ribosomal protein L7/L12 [K02935]
- rplM (Q9314_04000): 50S ribosomal protein L13 [K02871]
- rplN (Q9314_02390): 50S ribosomal protein L14 [K02874]
- rplO (Q9314_02345): 50S ribosomal protein L15 [K02876]
- rplP (Q9314_02405): 50S ribosomal protein L16 [K02878]
- rplQ (Q9314_02315): 50S ribosomal protein L17 [K02879]
- rplR (Q9314_02360): 50S ribosomal protein L18 [K02881]
- rplS (Q9314_12480): 50S ribosomal protein L19 [K02884]
- rplT (Q9314_08955): 50S ribosomal protein L20 [K02887]
- rplV (Q9314_02415): 50S ribosomal protein L22 [K02890]
- Q9314_02430: 50S ribosomal protein L23 [K02892]
- rplX (Q9314_02385): 50S ribosomal protein L24 [K02895]
- Q9314_16475: 50S ribosomal protein L25/general stress protein Ctc [K02897]
- rpmA (Q9314_10860): 50S ribosomal protein L27 [K02899]
- rpmB (Q9314_13240): 50S ribosomal protein L28 [K02902]
- rpmC (Q9314_02400): 50S ribosomal protein L29 [K02904]
- rpmD (Q9314_02350): 50S ribosomal protein L30 [K02907]
- rpmE (Q9314_14890): 50S ribosomal protein L31 [K02909]
- rpmF (Q9314_11585): 50S ribosomal protein L32 [K02911]
- rpmG (Q9314_03545): 50S ribosomal protein L33 [K02913]
- rpmH (Q9314_08780): 50S ribosomal protein L34 [K02914]
- rpmI (Q9314_08950): 50S ribosomal protein L35 [K02916]
- ykgO (Q9314_14825): type B 50S ribosomal protein L36 [K02919]
